HROB: predicted functional interactions
Reactome functional interaction network. Organism: Homo sapiens.

- HROB has a predicted functional interaction (classifier score) with BLM (0.90), CDK1 (0.89), EME1 (0.91), FANCD2 (0.91), FANCI (0.88), MCM10 (0.90), MCM8 (0.88), POLQ (0.90), RAD51 (0.92), RAD51AP1 (0.89), RAD54L (0.92), TICRR (0.90), TK1 (0.91), TRAIP (0.89).